Pathway: Peptidoglycan biosynthesis - Sinomonas puerhi
KEGG pathway spue00550
Organism: Sinomonas puerhi (Prokaryotes > Bacteria > Actinomycetota > Sinomonas)
Genes are placed on KEGG's reference pathway by orthology. The organism may not use every step.
Class: Metabolism > Glycan biosynthesis and metabolism

## Reactions
* UDP-N-acetyl-alpha-D-glucosamine => UDP-N-acetyl-3-(1-carboxyvinyl)-D-glucosamine. Phosphoenolpyruvate + UDP-N-acetyl-alpha-D-glucosamine <=> UDP-N-acetyl-3-(1-carboxyvinyl)-D-glucosamine + Orthophosphate (R00660, EC 2.5.1.7). Catalysed by UDP-N-acetylglucosamine 1-carboxyvinyltransferase: murA (AB5L97_11195), AB5L97_16710.
* UDP-N-acetyl-3-(1-carboxyvinyl)-D-glucosamine => UDP-N-acetylmuramate. UDP-N-acetylmuramate + NAD+ <=> UDP-N-acetyl-3-(1-carboxyvinyl)-D-glucosamine + NADH + H+ (R03191, EC 1.3.1.98). Catalysed by UDP-N-acetylmuramate dehydrogenase: AB5L97_14150.
* UDP-N-acetylmuramate => UDP-N-acetylmuramoyl-L-alanine. ATP + UDP-N-acetylmuramate + L-Alanine <=> ADP + Orthophosphate + UDP-N-acetylmuramoyl-L-alanine (R03193, EC 6.3.2.8). Catalysed by UDP-N-acetylmuramate--alanine ligase: murC (AB5L97_08265).
* UDP-N-acetylmuramoyl-L-alanine => UDP-N-acetylmuramoyl-L-alanyl-D-glutamate. ATP + UDP-N-acetylmuramoyl-L-alanine + D-Glutamate <=> ADP + Orthophosphate + UDP-N-acetylmuramoyl-L-alanyl-D-glutamate (R02783, EC 6.3.2.9). Catalysed by UDP-N-acetylmuramoylalanine--D-glutamate ligase: murD (AB5L97_08250).
* UDP-N-acetylmuramoyl-L-alanyl-gamma-D-glutamyl-L-lysine + D-Alanyl-D-alanine => UDPMurNAc(oyl-L-Ala-D-gamma-Glu-L-Lys-D-Ala-D-Ala). ATP + UDP-N-acetylmuramoyl-L-alanyl-gamma-D-glutamyl-L-lysine + D-Alanyl-D-alanine <=> ADP + Orthophosphate + UDPMurNAc(oyl-L-Ala-D-gamma-Glu-L-Lys-D-Ala-D-Ala) (R04573, EC 6.3.2.10). Catalysed by UDP-N-acetylmuramoyl-tripeptide--D-alanyl-D-alanine ligase: murF (AB5L97_08240).
* UDPMurNAc(oyl-L-Ala-D-gamma-Glu-L-Lys-D-Ala-D-Ala) + di-trans,poly-cis-Undecaprenyl phosphate => MurAc(oyl-L-Ala-D-gamma-Glu-L-Lys-D-Ala-D-Ala)-diphospho-undecaprenol. UDPMurNAc(oyl-L-Ala-D-gamma-Glu-L-Lys-D-Ala-D-Ala) + di-trans,poly-cis-Undecaprenyl phosphate <=> UMP + MurAc(oyl-L-Ala-D-gamma-Glu-L-Lys-D-Ala-D-Ala)-diphospho-undecaprenol (R05629, EC 2.7.8.13). Catalysed by phospho-N-acetylmuramoyl-pentapeptide-transferase: mraY (AB5L97_08245).
* MurAc(oyl-L-Ala-D-gamma-Glu-L-Lys-D-Ala-D-Ala)-diphospho-undecaprenol => Undecaprenyl-diphospho-N-acetylmuramoyl-(N-acetylglucosamine)-L-alanyl-gamma-D-glutamyl-L-lysyl-D-alanyl-D-alanine. MurAc(oyl-L-Ala-D-gamma-Glu-L-Lys-D-Ala-D-Ala)-diphospho-undecaprenol + UDP-N-acetyl-alpha-D-glucosamine <=> Undecaprenyl-diphospho-N-acetylmuramoyl-(N-acetylglucosamine)-L-alanyl-gamma-D-glutamyl-L-lysyl-D-alanyl-D-alanine + UDP (R05662, EC 2.4.1.227). Catalysed by UDP-N-acetylglucosamine--N-acetylmuramyl-(pentapeptide) pyrophosphoryl-undecaprenol N-acetylglucosamine transferase: murG (AB5L97_08260).
* Undecaprenyl-diphospho-N-acetylmuramoyl-(N-acetylglucosamine)-L-alanyl-gamma-D-glutamyl-L-lysyl-D-alanyl-D-alanine => Undecaprenyl-diphospho-N-acetylmuramoyl-(N-acetylglucosamine)-L-alanyl-gamma-D-glutamyl-L-lysyl-(L-alanyl)-D-alanyl-D-alanine. L-Alanyl-tRNA + Undecaprenyl-diphospho-N-acetylmuramoyl-(N-acetylglucosamine)-L-alanyl-gamma-D-glutamyl-L-lysyl-D-alanyl-D-alanine <=> tRNA(Ala) + Undecaprenyl-diphospho-N-acetylmuramoyl-(N-acetylglucosamine)-L-alanyl-gamma-D-glutamyl-L-lysyl-(L-alanyl)-D-alanyl-D-alanine (R08779, EC 2.3.2.10). Catalysed by serine/alanine adding enzyme: AB5L97_04340.
* UDP-N-acetylmuramoyl-L-alanyl-D-glutamate => UDP-N-acetylmuramoyl-L-alanyl-gamma-D-glutamyl-meso-2,6-diaminopimelate. ATP + UDP-N-acetylmuramoyl-L-alanyl-D-glutamate + meso-2,6-Diaminoheptanedioate <=> ADP + Orthophosphate + UDP-N-acetylmuramoyl-L-alanyl-gamma-D-glutamyl-meso-2,6-diaminopimelate (R02788, EC 6.3.2.13). Catalysed by UDP-N-acetylmuramoyl-L-alanyl-D-glutamate--2,6-diaminopimelate ligase: AB5L97_08235.
* UDP-N-acetylmuramoyl-L-alanyl-gamma-D-glutamyl-meso-2,6-diaminopimelate + D-Alanyl-D-alanine => UDP-N-acetylmuramoyl-L-alanyl-D-glutamyl-6-carboxy-L-lysyl-D-alanyl-D-alanine. ATP + UDP-N-acetylmuramoyl-L-alanyl-gamma-D-glutamyl-meso-2,6-diaminopimelate + D-Alanyl-D-alanine <=> ADP + Orthophosphate + UDP-N-acetylmuramoyl-L-alanyl-D-glutamyl-6-carboxy-L-lysyl-D-alanyl-D-alanine (R04617, EC 6.3.2.10). Catalysed by UDP-N-acetylmuramoyl-tripeptide--D-alanyl-D-alanine ligase: murF.
* UDP-N-acetylmuramoyl-L-alanyl-D-glutamyl-6-carboxy-L-lysyl-D-alanyl-D-alanine + di-trans,poly-cis-Undecaprenyl phosphate => Undecaprenyl-diphospho-N-acetylmuramoyl-L-alanyl-D-glutamyl-meso-2,6-diaminopimeloyl-D-alanyl-D-alanine. UDP-N-acetylmuramoyl-L-alanyl-D-glutamyl-6-carboxy-L-lysyl-D-alanyl-D-alanine + di-trans,poly-cis-Undecaprenyl phosphate <=> UMP + Undecaprenyl-diphospho-N-acetylmuramoyl-L-alanyl-D-glutamyl-meso-2,6-diaminopimeloyl-D-alanyl-D-alanine (R05630, EC 2.7.8.13). Catalysed by phospho-N-acetylmuramoyl-pentapeptide-transferase: mraY.
* Undecaprenyl-diphospho-N-acetylmuramoyl-L-alanyl-D-glutamyl-meso-2,6-diaminopimeloyl-D-alanyl-D-alanine => Undecaprenyl-diphospho-N-acetylmuramoyl-(N-acetylglucosamine)-L-alanyl-D-glutamyl-meso-2,6-diaminopimeloyl-D-alanyl-D-alanine. Undecaprenyl-diphospho-N-acetylmuramoyl-L-alanyl-D-glutamyl-meso-2,6-diaminopimeloyl-D-alanyl-D-alanine + UDP-N-acetyl-alpha-D-glucosamine <=> Undecaprenyl-diphospho-N-acetylmuramoyl-(N-acetylglucosamine)-L-alanyl-D-glutamyl-meso-2,6-diaminopimeloyl-D-alanyl-D-alanine + UDP (R05032, EC 2.4.1.227). Catalysed by UDP-N-acetylglucosamine--N-acetylmuramyl-(pentapeptide) pyrophosphoryl-undecaprenol N-acetylglucosamine transferase: murG.
* UDP-N-acetyl-3-(1-carboxyvinyl)-D-glucosamine => UDP-N-acetylmuramate. UDP-N-acetylmuramate + NADP+ <=> UDP-N-acetyl-3-(1-carboxyvinyl)-D-glucosamine + NADPH + H+ (R03192, EC 1.3.1.98). Catalysed by UDP-N-acetylmuramate dehydrogenase: AB5L97_14150.
* D-Alanine <=> D-Alanyl-D-alanine. ATP + 2 D-Alanine <=> ADP + Orthophosphate + D-Alanyl-D-alanine (R01150, EC 6.3.2.4). Catalysed by D-alanine-D-alanine ligase: AB5L97_11180.
* trans,trans-Farnesyl diphosphate => di-trans,poly-cis-Undecaprenyl diphosphate. trans,trans-Farnesyl diphosphate + 8 Isopentenyl diphosphate <=> di-trans,poly-cis-Undecaprenyl diphosphate + 8 Diphosphate (R06447, EC 2.5.1.31). Catalysed by undecaprenyl diphosphate synthase: AB5L97_09795.

## Other genes on the map
* AB5L97_00680: FtsW/RodA/SpoVE family cell cycle protein [K03588; EC 2.4.99.28]
* ftsW (AB5L97_08255): (GenBank) putative lipid II flippase FtsW [K03588; EC 2.4.99.28]
* AB5L97_08230: peptidoglycan D,D-transpeptidase FtsI family protein [K03587; EC 3.4.16.4]
* AB5L97_00675: peptidoglycan D,D-transpeptidase FtsI family protein [K05364]
* AB5L97_01195: D-alanyl-D-alanine carboxypeptidase [K07259; EC 3.4.16.4, 3.4.21.-]
* AB5L97_13565: D-alanyl-D-alanine carboxypeptidase family protein [K07260; EC 3.4.17.14]
